Organism: Hydrocarboniclastica marina soil36-7, genome GCF_004851605.1 (Gammaproteobacteria); 8 of 16 orthologous groups of one pathway present.

- RpoA, DNA-directed RNA polymerase, alpha subunit/40 kD subunit (COG0202): soil367_RS02920 (WP_136546725.1, 334 aa)
- RpoB, DNA-directed RNA polymerase, beta subunit/140 kD subunit (COG0085): soil367_RS02760 (WP_136546672.1, 1357 aa)
- RpoC, DNA-directed RNA polymerase, beta' subunit/160 kD subunit (COG0086): soil367_RS02765 (WP_136546674.1, 1404 aa)
- RpoD, DNA-directed RNA polymerase, sigma subunit (sigma70/sigma32) (COG0568): soil367_RS01380 (WP_136546191.1, 290 aa), soil367_RS02490 (WP_136546585.1, 615 aa), soil367_RS10635 (WP_136549089.1, 332 aa)
- RpoE, DNA-directed RNA polymerase specialized sigma subunit, sigma24 family (COG1595): soil367_RS01960 (WP_246065468.1, 210 aa), soil367_RS02145 (WP_136546469.1, 172 aa), soil367_RS02950 (WP_136546737.1, 181 aa), soil367_RS04700 (WP_136547403.1, 202 aa)
- RpoN, DNA-directed RNA polymerase specialized sigma subunit, sigma54 homolog (COG1508): soil367_RS11770 (WP_136550598.1, 513 aa)
- RpoZ, DNA-directed RNA polymerase, subunit K/omega (COG1758): soil367_RS02280 (WP_136546509.1, 70 aa)
- FliA, DNA-directed RNA polymerase specialized sigma subunit (COG1191): soil367_RS06975 (WP_136548223.1, 244 aa)
Not found in this genome: RpoE (COG3343), RpoEps (COG5503), RpoF (COG1460), RPB5 (COG2012), RPB7 (COG1095), RPB9 (COG1594), RPB11 (COG1761), RPC10 (COG1996)

Pathway or system: RNA polymerase.
